CTP biosynthesis via de novo pathway in Actinomarinicola tropica

Class: Pyrimidine metabolism. Proteins placed by automatic annotation (unreviewed entries).

Sub-pathway: UDP from UMP (UMPK route)
Step 1 of 1: UMP kinase (EC 2.7.4.22). Genes: pyrH (GH723_06930, A0A5Q2RGV7)
  UMP + ATP = UDP + ADP [RHEA:24400]

Sub-pathway: CTP from UDP
Step 2 of 2: CTP synthase (glutamine hydrolyzing) (EC 6.3.4.2). Genes: pyrG (GH723_09050, A0A5Q2RMB0)
  UTP + L-glutamine + ATP + H2O = CTP + L-glutamate + ADP + phosphate + 2 H(+) [RHEA:26426]
  UTP + NH4(+) + ATP = CTP + ADP + phosphate + 2 H(+) [RHEA:16597]
  L-glutamine + H2O = L-glutamate + NH4(+) [RHEA:15889]
